One subsystem of AGORA2 Anaerostipes caccae ERR171259, a genome-scale metabolic model of Anaerostipes caccae ERR171259, version 2.01: 3 reactions and 2 genes.

- Guanine + 5-Phospho-alpha-D-ribose 1-diphosphate → GMP + Diphosphate in the cytosol. Guanine Phosphoribosyltransferase (EC 2.4.2.22, 2.4.2.7, 2.4.2.8), encoded by ERR171259.contigs.RAST.CDS.1198.
- Hypoxanthine + 5-Phospho-alpha-D-ribose 1-diphosphate → IMP + Diphosphate in the cytosol. Hypoxanthine Phosphoribosyltransferase (Hypoxanthine) (EC 2.4.2.8), encoded by ERR171259.contigs.RAST.CDS.1198.
- 5-Phospho-alpha-D-ribose 1-diphosphate + uracil → Diphosphate + UMP in the cytosol. uracil phosphoribosyltransferase (EC 2.4.2.9), encoded by unknown gene and ERR171259.contigs.RAST.CDS.3308.

Subsystem: Nucleotide salvage pathway